# Cell wall organisation > lignin > monolignol biosynthesis > p-coumaroyl shikimate/quinate 3'-hydroxylase (C3'H)

Organism: Brassica napus
Source: MapMan bin assignment (PLAZA 5.0)

Genes assigned to this bin (8):
- A07p29350
- C04p68640
- C04p02290
- A05p01950
- A04p31250
- C03p27310
- C06p33240
- A03p23020

Identifier: 21.6.1.2
Parent bin: Cell wall organisation > lignin > monolignol biosynthesis
